Organism: Saccharum spontaneum

Inferred computationally, by protein orthology, from the curated rice pathway; names of forms and residue numbers follow that pathway's proteins.

Steps in order:

(1) Allene-oxide cyclase
Reaction: 12,13(S)-epoxylinolenate → 12-oxo-cis-10,15-phytodienoate
Location: cytosol
Enzyme or catalyst: Homologues of allene oxide cyclase 4 (LOC_OS03G32314.1), allene-oxide cyclase activity (EC 5.3.99.6)
Where:
  12,13(S)-epoxylinolenate = (9Z,13S,15Z)-12,13-epoxyoctadeca-9,11,15-trienoic acid
  12-oxo-cis-10,15-phytodienoate = (15Z)-12-oxophyto-10,15-dienoic acid
  Homologues of allene oxide cyclase 4 (LOC_OS03G32314.1) = any of Sspon.01G0012880-1A, Sspon.01G0012880-2B, Sspon.01G0012880-4D
Next: step 2

(2) 12-oxophytodienoate reductase
Reaction: NADPH + 12-oxo-cis-10,15-phytodienoate + H+ → NADP+ + 3-oxo-2-(cis-2'-pentenyl)-cyclopentane-1-octanoate
Location: cytosol
Enzyme or catalyst: Homologues of 12-oxophytodienoate reductase (LOC_OS08G35740.1), 12-oxophytodienoate reductase activity (EC 1.3.1.42)
Where:
  3-oxo-2-(cis-2'-pentenyl)-cyclopentane-1-octanoate = 8-[(1R,2R)-3-oxo-2-{(Z)-pent-2-en-1-yl}cyclopentyl]octanoic acid
  Homologues of 12-oxophytodienoate reductase (LOC_OS08G35740.1) = any of Sspon.08G0010980-3C, Sspon.08G0010980-1A

(3) a phosphatidylcholine+H2O->a 1-acyl-2-lyso-glycerophosphocholine+linolenate
Reaction: PC + H2O → 1-acylglycerophosphocholine + ALA
Location: cytosol
Enzyme or catalyst: phospholipase, A2-type glycerophospholipase activity (EC 3.1.1.4)
Where:
  PC = 1,2-diacyl-sn-glycero-3-phosphocholine
  ALA = alpha-linolenic acid
  phospholipase = any of Sspon.06G0032420-2D, Sspon.04G0034970-1D
Next: step 4

(4) O2+linolenate->13-HPOT
Reaction: ALA + O2 → 13-HPOT
Location: cytosol
Enzyme or catalyst: Linoleate 13S-lipoxygenase., linoleate 13S-lipoxygenase activity (EC 1.13.11.12)
Where:
  13-HPOT = (9Z,11E,13S,15Z)-13-hydroperoxyoctadeca-9,11,15-trienoic acid
  Linoleate 13S-lipoxygenase. = any of Homologues of lipoxygenase protein (LOC_OS03G08220.1), Homologues of lipoxygenase protein (LOC_OS04G37430.1), Homologues of lipoxygenase (LOC_OS02G10120.1), Homologues of lipoxygenase (LOC_OS08G39850.1)
  Homologues of lipoxygenase protein (LOC_OS03G08220.1) = any of Sspon.01G0004390-1A, Sspon.01G0004390-1P, Sspon.01G0004390-4D, Sspon.01G0004390-2B
  Homologues of lipoxygenase protein (LOC_OS04G37430.1) = any of Sspon.05G0010510-3C, Sspon.05G0010510-1A, Sspon.05G0010510-2B, Sspon.05G0010510-4D
  Homologues of lipoxygenase (LOC_OS02G10120.1) = any of Sspon.04G0019180-2C, Sspon.04G0019150-2D, Sspon.04G0019150-1A, Sspon.04G0019180-1A, Sspon.04G0019180-1P
  Homologues of lipoxygenase (LOC_OS08G39850.1) = any of Sspon.06G0001670-3D, Sspon.06G0001670-1A

Members (22): Sspon.01G0004390-1A, Sspon.01G0004390-1P, Sspon.01G0004390-2B, Sspon.01G0004390-4D, Sspon.01G0012880-1A, Sspon.01G0012880-2B, Sspon.01G0012880-4D, Sspon.04G0019150-1A, Sspon.04G0019150-2D, Sspon.04G0019180-1A, Sspon.04G0019180-1P, Sspon.04G0019180-2C, Sspon.04G0034970-1D, Sspon.05G0010510-1A, Sspon.05G0010510-2B, Sspon.05G0010510-3C, Sspon.05G0010510-4D, Sspon.06G0001670-1A, Sspon.06G0001670-3D, Sspon.06G0032420-2D, Sspon.08G0010980-1A, Sspon.08G0010980-3C

These steps make up the pathway: Jasmonic acid biosynthesis
Plant Reactome R-SSP-1119332; GO: jasmonic acid biosynthetic process (GO:0009695)

Part of: Hormone signaling, transport, and metabolism